Organism: Brassica oleracea
Source: PlantRegMap
Method: promoter motif matches that lie in conserved elements or pass the FunTFBS conservation filter

Targets with a functional binding site (FunTFBS) (23):
LOC106292631, LOC106294382, LOC106304600, LOC106305723, LOC106305724, LOC106306657, LOC106308613, LOC106309401, LOC106310142, LOC106311049, LOC106311089, LOC106313495, LOC106313866, LOC106313965, LOC106322824, LOC106322912, LOC106323935, LOC106324379, LOC106324538, LOC106328966, LOC106339337, LOC106340663, LOC106341758

Targets with a motif in a conserved element (139):
LOC106293003, LOC106294010, LOC106294048, LOC106294070, LOC106294439, LOC106294521, LOC106294638, LOC106294650, LOC106295002, LOC106295206, LOC106295277, LOC106295376, LOC106295502, LOC106295683, LOC106296769, LOC106300355, LOC106300750, LOC106301246, LOC106301392, LOC106301715, LOC106301778, LOC106302350, LOC106302915, LOC106303211, LOC106303563,
LOC106303681, LOC106303904, LOC106304015, LOC106304076, LOC106304708, LOC106304776, LOC106304780, LOC106305158, LOC106305599, LOC106306185, LOC106306508, LOC106306808, LOC106307739, LOC106307957, LOC106308195, LOC106308981, LOC106309687, LOC106310244, LOC106310452, LOC106310873, LOC106311674, LOC106311868, LOC106312292, LOC106312463, LOC106312534,
LOC106312539, LOC106312585, LOC106312659, LOC106312790, LOC106312969, LOC106313004, LOC106313098, LOC106313247, LOC106313392, LOC106313601, LOC106314508, LOC106314994, LOC106315311, LOC106315314, LOC106316763, LOC106317738, LOC106317950, LOC106318131, LOC106318162, LOC106318237, LOC106318261, LOC106318454, LOC106318635, LOC106319174, LOC106319273,
LOC106319469, LOC106320765, LOC106321216, LOC106321247, LOC106321331, LOC106323148, LOC106324090, LOC106324766, LOC106324855, LOC106325142, LOC106325248, LOC106326328, LOC106326726, LOC106326842, LOC106327010, LOC106327133, LOC106328067, LOC106328253, LOC106328376, LOC106329542, LOC106330111, LOC106331285, LOC106331290, LOC106331633, LOC106332181,
LOC106333859, LOC106334294, LOC106334704, LOC106335047, LOC106335139, LOC106335545, LOC106335996, LOC106336094, LOC106336162, LOC106336759, LOC106336856, LOC106337185, LOC106337543, LOC106337641, LOC106338114, LOC106339353, LOC106339996, LOC106340611, LOC106341794, LOC106341855, LOC106341958, LOC106342500, LOC106342530, LOC106342751, LOC106342825,
LOC106343108, LOC106343279, LOC106343504, LOC106343627, LOC106343786, LOC106343791, LOC106343920, LOC106343934, LOC106344294, LOC106344393, LOC106344891, nad6, TRNAS-UGA, TRNAW-CCA

Regulon: LOC106296711 targets
Product: NAC domain-containing protein 19
